One subsystem of EMBL GEMs Beutenbergia cavernae DSM 12333, a genome-scale metabolic model of Beutenbergia cavernae DSM 12333: 47 reactions and 1 gene.
The model file names no subsystems; reactions are grouped by the subsystem or pathway that their identifiers have in BiGG, VMH, KEGG or MetaCyc, so a group may be only a fragment of its pathway.

reaction | equation | compartment | EC | gene rule | PMID
LalaDgluMdap (tripeptide) transport via diffusion (extracellular to periplasm) | L-alanine-D-glutamate-meso-2,6-diaminoheptanedioate [extracellular space] ⇌ L-alanine-D-glutamate-meso-2,6-diaminoheptanedioate [periplasm] | several | - | - | -
AMP transport via diffusion (extracellular to periplasm) | AMP [extracellular space] ⇌ AMP [periplasm] | several | - | - | -
L-arginine transport via diffusion (extracellular to periplasm) | L-Arginine [extracellular space] ⇌ L-Arginine [periplasm] | several | - | - | -
Butanesulfonate transport via diffusion (extracellular to periplasm) | Butanesulfonate [extracellular space] ⇌ Butanesulfonate [periplasm] | several | - | - | -
Calcium (Ca+2) transport via diffusion (extracellular to periplasm) | Calcium [extracellular space] ⇌ Calcium [periplasm] | several | 3.6.3.8 | - | -
Cadmium (Cd+2) transport via diffusion (extracellular to periplasm) | Cadmium [extracellular space] ⇌ Cadmium [periplasm] | several | - | - | -
L-Cysteinylglycine transport via diffusion (extracellular to periplasm) | Cys-Gly [extracellular space] ⇌ Cys-Gly [periplasm] | several | - | - | -
Choline transport via diffusion (extracellular to periplasm) | Choline [extracellular space] ⇌ Choline [periplasm] | several | - | - | -
Chitobiose transport via diffusion (extracellular to periplasm) | N,N'-diacetylchitobiose [extracellular space] ⇌ N,N'-diacetylchitobiose [periplasm] | several | - | - | -
Cellobiose transport transport via diffusion extracellular to periplasm | Cellobiose [extracellular space] ⇌ Cellobiose [periplasm] | several | - | WP_015883795.1 | -
Cellobiose transport via permease | Cellobiose [periplasm] → Cellobiose [cytosol] | several | - | - | -
CMP transport via diffusion (extracellular to periplasm) | CMP [extracellular space] ⇌ CMP [periplasm] | several | - | - | -
Cobalt (Co+2) transport via diffusion (extracellular to periplasm) | Co2+ [extracellular space] ⇌ Co2+ [periplasm] | several | - | - | -
Copper (Cu+1) transport via diffusion (extracellular to periplasm) | Cu+ [extracellular space] ⇌ Cu+ [periplasm] | several | - | - | -
D-Alanine transport via diffusion (extracellular to periplasm) | D-Alanine [extracellular space] ⇌ D-Alanine [periplasm] | several | - | - | -
DAMP transport via diffusion (extracellular to periplasm) | DAMP [extracellular space] ⇌ DAMP [periplasm] | several | - | - | -
D-arabinose transport via diffusion (extracellular to periplasm) | D Arabinose [extracellular space] ⇌ D Arabinose [periplasm] | several | - | WP_015883795.1 | -
DCMP transport via diffusion (extracellular to periplasm) | DCMP [extracellular space] ⇌ DCMP [periplasm] | several | - | - | -
DGMP transport via diffusion (extracellular to periplasm) | DGMP [extracellular space] ⇌ DGMP [periplasm] | several | - | - | -
Deoxyguanosine transport via diffusion (extracellular to periplasm) | Deoxyguanosine [extracellular space] ⇌ Deoxyguanosine [periplasm] | several | - | - | -
DTMP transport via diffusion (extracellular to periplasm) | DTMP [extracellular space] ⇌ DTMP [periplasm] | several | - | - | -
Iron (II) transport via diffusion (extracellular to periplasm) | Fe2+ [extracellular space] ⇌ Fe2+ [periplasm] | several | - | - | -
Glycero-3-phosphocholine transport via diffusion (extracellular to periplasm) | Sn-Glycero-3-phosphocholine [extracellular space] ⇌ Sn-Glycero-3-phosphocholine [periplasm] | several | - | - | -
Glycero-3-phosphoethanolamine transport via diffusion (extracellular to periplasm) | Sn-Glycero-3-phosphoethanolamine [extracellular space] ⇌ Sn-Glycero-3-phosphoethanolamine [periplasm] | several | - | - | -
Glycero-3-phospho-1-inositol transport via diffusion (extracellular to periplasm) | Sn-Glycero-3-phospho-1-inositol [extracellular space] ⇌ Sn-Glycero-3-phospho-1-inositol [periplasm] | several | - | - | -
Glycerophosphserine transport via diffusion (extracellular to periplasm) | Glycerophosphoserine [extracellular space] ⇌ Glycerophosphoserine [periplasm] | several | - | - | -
Beta D-galactose transport via diffusion (extracellular to periplasm) | Beta D-Galactose [extracellular space] ⇌ Beta D-Galactose [periplasm] | several | - | - | -
D-glucuronat transport via diffusion (extracellular to periplasm) | D-Glucuronate [extracellular space] ⇌ D-Glucuronate [periplasm] | several | - | - | -
GMP transport via diffusion (extracellular to periplasm) | GMP [extracellular space] ⇌ GMP [periplasm] | several | - | - | -
Guanosine transport via diffusion (extracellular to periplasm) | Guanosine [extracellular space] ⇌ Guanosine [periplasm] | several | - | - | -
H2O transport via diffusion (extracellular to periplasm) | H2O [extracellular space] ⇌ H2O [periplasm] | several | - | none (spontaneous) | -
Mercury (Hg+2) transport via diffusion (extracellular to periplasm) | Hg2+ [extracellular space] ⇌ Hg2+ [periplasm] | several | - | - | -
Hexanoate transport via diffusion (extracellular to periplasm) | Hexanoate (n-C6:0) [extracellular space] ⇌ Hexanoate (n-C6:0) [periplasm] | several | - | - | -
IMP transport via diffusion (extracellular to periplasm) | IMP [extracellular space] ⇌ IMP [periplasm] | several | - | - | -
L-lysine transport via diffusion (extracellular to periplasm) | L-Lysine [extracellular space] ⇌ L-Lysine [periplasm] | several | - | - | -
Methanesulfonate transport via diffusion (extracellular to periplasm) | Methanesulfonate [extracellular space] ⇌ Methanesulfonate [periplasm] | several | - | - | -
Ammonia transport via diffusion (extracellular to periplasm) | Ammonium [extracellular space] ⇌ Ammonium [periplasm] | several | - | none (spontaneous) | -
Propionate transport via diffusion | Propionate (n-C3:0) [extracellular space] ⇌ Propionate (n-C3:0) [periplasm] | several | - | - | -
L-Prolinylglycine transport via diffusion (extracellular to periplasm) | L-Prolinylglycine [extracellular space] ⇌ L-Prolinylglycine [periplasm] | several | - | - | -
Raffinose transport transport via diffusion extracellular to periplasm | Raffinose [extracellular space] ⇌ Raffinose [periplasm] | several | - | WP_015883795.1 | -
Ribose transport via diffusion (extracellular to periplasm) | D-Ribose [extracellular space] ⇌ D-Ribose [periplasm] | several | - | - | -
Succinate transport via diffusion (extracellular to periplasm) | Succinate [extracellular space] ⇌ Succinate [periplasm] | several | - | - | -
Taurine transport via diffusion (extracellular to periplasm) | Taurine [extracellular space] ⇌ Taurine [periplasm] | several | - | - | -
L-threonine transport via diffusion (extracellular to periplasm) | L-Threonine [extracellular space] ⇌ L-Threonine [periplasm] | several | - | - | -
UMP transport via diffusion (extracellular to periplasm) | UMP [extracellular space] ⇌ UMP [periplasm] | several | - | - | -
Uracil transport via diffusion (extracellular to periplasm) | Uracil [extracellular space] ⇌ Uracil [periplasm] | several | - | - | -
XMP transport via diffusion (extracellular to periplasm) | Xanthosine 5'-phosphate [extracellular space] ⇌ Xanthosine 5'-phosphate [periplasm] | several | - | - | -

Subsystem: Transport, Outer Membrane Porin